# Protein biosynthesis > ribosome biogenesis > large ribosomal subunit (LSU) > LSU processome > pre-60S ribosomal subunit nuclear assembly > regulatory GTPase (NOG1)

Organism: Chara braunii
Source: MapMan bin assignment (PLAZA 5.0)

Genes assigned to this bin (1):
- CBR_g77869

Identifier: 17.1.2.2.1.14
Parent bin: Protein biosynthesis > ribosome biogenesis > large ribosomal subunit (LSU) > LSU processome > pre-60S ribosomal subunit nuclear assembly
